# Inositol phosphate metabolism - Orientia tsutsugamushi Boryong
KEGG pathway ots00562
Organism: Orientia tsutsugamushi Boryong (Prokaryotes > Bacteria > Alphaproteobacteria > Orientia)
The steps and any description are KEGG's general ones. This genome's genes are matched to them by orthology.
Class: Metabolism > Carbohydrate metabolism

Reactions:
  1D-myo-Inositol 3-phosphate => myo-Inositol. 1D-myo-Inositol 3-phosphate + H2O <=> myo-Inositol + Orthophosphate (R01187, EC 3.1.3.25). Catalysed by myo-inositol-1(or 4)-monophosphatase: OTBS_0946.
  Inositol 1-phosphate => myo-Inositol. Inositol 1-phosphate + H2O <=> myo-Inositol + Orthophosphate (R01185, EC 3.1.3.25). Catalysed by myo-inositol-1(or 4)-monophosphatase: OTBS_0946.
  Glycerone phosphate => D-Glyceraldehyde 3-phosphate. D-Glyceraldehyde 3-phosphate <=> Glycerone phosphate (R01015, EC 5.3.1.1). Catalysed by triosephosphate isomerase (TIM): tpiA (OTBS_0140).
  myo-Inositol 4-phosphate => myo-Inositol. myo-Inositol 4-phosphate + H2O <=> myo-Inositol + Orthophosphate (R01186, EC 3.1.3.25). Catalysed by myo-inositol-1(or 4)-monophosphatase: OTBS_0946.
